Nitrate reduction (assimilation) in Paenibacillus pectinilyticus

Class: Nitrogen metabolism. Proteins placed by automatic annotation (unreviewed entries).

Other members. Genes: A8709_12170 (A0A1C1A2V5)
